S-adenosylmethioninamine biosynthesis in Luteibacter pinisoli

Class: Amine and polyamine biosynthesis. Proteins placed by automatic annotation (unreviewed entries).

Sub-pathway: S-adenosylmethioninamine from S-adenosyl-L-methionine
Step 1 of 1: adenosylmethionine decarboxylase (EC 4.1.1.50). Genes: speD (FIV34_02465, A0A4Y5YYS9)
  S-adenosyl-L-methionine + H(+) = S-adenosyl 3-(methylsulfanyl)propylamine + CO2 [RHEA:15981]
